Organism: Acinetobacter silvestris. Proteins placed by automatic annotation (unreviewed entries).

Other members. Genes: lspA (B9T28_12490, A0A1Y3CF66)

Pathway: lipoprotein biosynthesis (signal peptide cleavage) (protein modification) in Acinetobacter silvestris.
